MapMan bin: DNA damage response > nucleotide excision repair (NER) > multi-functional TFIIh complex > core module > subunit SSL2/XPB
Species: Carica papaya
Database: MapMan bin assignment (PLAZA 5.0)
Identifier: 14.6.3.2.3
Parent bin: DNA damage response > nucleotide excision repair (NER) > multi-functional TFIIh complex > core module

Genes assigned to this bin (1):
- Cpa.g.sc180.13
